Proline biosynthesis in Arsenicicoccus oral taxon 190 F0371

Genome GCF_001189535.1 (Actinomycetota); 3 of 4 orthologous groups present.

- ProB, Glutamate 5-kinase (COG0263; EC 2.7.2.11): ADJ73_RS10155 (WP_050348170.1, 377 aa)
  L-glutamate + ATP = L-glutamyl 5-phosphate + ADP
- ProA, Gamma-glutamyl phosphate reductase (COG0014; EC 1.2.1.41): ADJ73_RS10160 (WP_050348171.1, 430 aa)
  L-glutamate 5-semialdehyde + phosphate + NADP(+) = L-glutamyl 5-phosphate + NADPH + H(+)
- ProC, Pyrroline-5-carboxylate reductase (COG0345; EC 1.5.1.2): ADJ73_RS07400 (WP_050347742.1, 273 aa)
  (1) L-proline + NAD(+) = (S)-1-pyrroline-5-carboxylate + NADH + 2 H(+). (2) L-proline + NADP(+) = (S)-1-pyrroline-5-carboxylate + NADPH + 2 H(+)
Not found in this genome: OCDMu (COG2423)
